Hydrogen sulfide biosynthesis in Streptomyces pratensis ATCC 33331

Class: Sulfur metabolism. Proteins placed by automatic annotation (unreviewed entries).

Sub-pathway: sulfite from sulfate
Step 2 of 3: adenylyl-sulfate kinase (EC 2.7.1.25). Genes: cysC (Sfla_1143, A0A8D3WD91)
  adenosine 5'-phosphosulfate + ATP = 3'-phosphoadenylyl sulfate + ADP + H(+) [RHEA:24152]
